Wybutosine-tRNA(Phe) biosynthesis in Rhizopus microsporus ATCC 52813

Class: tRNA modification. Proteins placed by automatic annotation (unreviewed entries).

Member: tRNA 4-demethylwyosine synthase (AdoMet-dependent) (EC 4.1.3.44). Genes: RHIMIDRAFT_2966 (A0A2G4T7V8)
  N(1)-methylguanosine(37) in tRNA(Phe) + pyruvate + S-adenosyl-L-methionine = 4-demethylwyosine(37) in tRNA(Phe) + 5'-deoxyadenosine + L-methionine + CO2 + H2O [RHEA:36347]
